A KEGG organism pathway
Organism: Mesorhizobium japonicum MAFF 303099 (Prokaryotes > Bacteria > Alphaproteobacteria > Mesorhizobium)
The steps and any description are KEGG's general ones. This genome's genes are matched to them by orthology.

Reaction sequence 1
1. Tetrahydrofolate <=> 5,10-Methylenetetrahydrofolate. 5,10-Methylenetetrahydrofolate + Glycine + H2O <=> Tetrahydrofolate + L-Serine (R00945, EC 2.1.2.1). Catalysed by glycine hydroxymethyltransferase: mlr6114, mlr8400.
2. 5,10-Methylenetetrahydrofolate <=> 5,10-Methenyltetrahydrofolate. 5,10-Methylenetetrahydrofolate + NADP+ <=> 5,10-Methenyltetrahydrofolate + NADPH (R01220, EC 1.5.1.5). Catalysed by methylenetetrahydrofolate dehydrogenase (NADP+) / methenyltetrahydrofolate cyclohydrolase: mll6921, mlr6508.
3. 5,10-Methenyltetrahydrofolate <=> 10-Formyltetrahydrofolate. 5,10-Methenyltetrahydrofolate + H2O <=> 10-Formyltetrahydrofolate + H+ (R01655, EC 3.5.4.9). Catalysed by methylenetetrahydrofolate dehydrogenase (NADP+) / methenyltetrahydrofolate cyclohydrolase: mll6921, mlr6508.
4. 10-Formyltetrahydrofolate <=> Tetrahydrofolate. Tetrahydrofolate + Formate + ATP <=> ADP + Orthophosphate + 10-Formyltetrahydrofolate (R00943, EC 6.3.4.3). Catalysed by formate--tetrahydrofolate ligase: mlr2763.

Reaction sequence 2
1. L-Methionine => S-Adenosyl-L-methionine. Orthophosphate + Diphosphate + S-Adenosyl-L-methionine <=> ATP + L-Methionine + H2O (R00177, EC 2.5.1.6). Catalysed by S-adenosylmethionine synthetase: mlr5545, mlr6115.
2. S-Adenosyl-L-methionine => S-Adenosyl-L-homocysteine. S-Adenosyl-L-methionine + DNA cytosine <=> S-Adenosyl-L-homocysteine + 5-Methylcytosine in DNA (R04858, EC 2.1.1.37). Catalysed by DNA (cytosine-5)-methyltransferase 1: mlr7992, mlr8517.
3. S-Adenosyl-L-homocysteine => L-Homocysteine. S-Adenosyl-L-homocysteine + H2O <=> Adenosine + L-Homocysteine (R00192, EC 3.13.2.1). Catalysed by adenosylhomocysteinase: mll5088.
4. L-Serine + L-Homocysteine => L-Cystathionine. L-Serine + L-Homocysteine <=> L-Cystathionine + H2O (R01290, EC 4.2.1.22). Catalysed by cystathionine beta-synthase: mll4505.

Reaction sequence 3
1. Choline => Betaine aldehyde. Choline + Acceptor <=> Betaine aldehyde + Reduced acceptor (R01025, EC 1.1.99.1). Catalysed by choline dehydrogenase: mll7609.
2. Betaine aldehyde => Betaine. Betaine aldehyde + NAD+ + H2O <=> Betaine + NADH + 2 H+ (R02565, EC 1.2.1.8). Catalysed by betaine-aldehyde dehydrogenase: mll7608. Alternatively: Betaine aldehyde + NADP+ + H2O <=> Betaine + NADPH + 2 H+ (R02566, EC 1.2.1.8). Catalysed by betaine-aldehyde dehydrogenase: mll7608.

Further reactions
* N,N-Dimethylglycine => Sarcosine. N,N-Dimethylglycine + Tetrahydrofolate + Electron-transferring flavoprotein <=> Sarcosine + 5,10-Methylenetetrahydrofolate + Reduced electron-transferring flavoprotein (R01565, EC 1.5.8.4). Catalysed by dimethylglycine dehydrogenase: mll1517, mll1653, mll2449, mlr1213, mlr1280.
* L-Cystathionine => L-Cysteine. L-Cystathionine + H2O <=> L-Cysteine + Ammonia + 2-Oxobutanoate (R01001, EC 4.4.1.1). Catalysed by cystathionine gamma-lyase: mll4503, mlr1566.
* 5-Methyltetrahydrofolate <=> Tetrahydrofolate. 5-Methyltetrahydrofolate + L-Homocysteine <=> Tetrahydrofolate + L-Methionine (R00946, EC 2.1.1.13). Catalysed by 5-methyltetrahydrofolate--homocysteine methyltransferase: mlr1220, mlr1243.
* Tetrahydrofolate <=> 5,10-Methylenetetrahydrofolate. [Protein]-S8-aminomethyldihydrolipoyllysine + Tetrahydrofolate <=> Dihydrolipoylprotein + 5,10-Methylenetetrahydrofolate + Ammonia (R04125, EC 2.1.2.10). Catalysed by glycine cleavage system T protein (aminomethyltransferase): mlr0883, mlr4790, mll7302, mlr3677, mlr7320.
* 5,10-Methylenetetrahydrofolate <=> Dihydrofolate. dUMP + 5,10-Methylenetetrahydrofolate <=> Dihydrofolate + dTMP (R02101, EC 2.1.1.45). Catalysed by thymidylate synthase: mll1467.
* Dihydrofolate <=> Tetrahydrofolate. Tetrahydrofolate + NAD+ <=> Dihydrofolate + NADH + H+ (R00936, EC 1.5.1.3). Catalysed by dihydrofolate reductase: mll1457.
* Dihydrofolate <=> Tetrahydrofolate. Tetrahydrofolate + NADP+ <=> Dihydrofolate + NADPH + H+ (R00939, EC 1.5.1.3). Catalysed by dihydrofolate reductase: mll1457.
* 5,10-Methylenetetrahydrofolate => 5-Methyltetrahydrofolate. 5-Methyltetrahydrofolate + NAD+ <=> 5,10-Methylenetetrahydrofolate + NADH + H+ (R07168, EC 1.5.1.54). Catalysed by methylenetetrahydrofolate reductase (NADH): mll1587, mlr1241.
* 5,10-Methenyltetrahydrofolate => Folinic acid. Folinic acid <=> 5,10-Methenyltetrahydrofolate + H2O (R02300, EC 2.1.2.10). Catalysed by glycine cleavage system T protein (aminomethyltransferase): mlr0883, mlr4790, mll7302, mlr3677, mlr7320.
* Folinic acid => 5,10-Methenyltetrahydrofolate. ATP + Folinic acid + H+ <=> ADP + Orthophosphate + 5,10-Methenyltetrahydrofolate (R02301, EC 6.3.3.2). Catalysed by 5-formyltetrahydrofolate cyclo-ligase: mll0364, mll3954.
* 5,10-Methenyltetrahydrofolate => Tetrahydrofolate. 5'-Phosphoribosylglycinamide + 5,10-Methenyltetrahydrofolate + H2O <=> 5'-Phosphoribosyl-N-formylglycinamide + Tetrahydrofolate (R04326, EC 2.1.2.2). Catalysed by phosphoribosylglycinamide formyltransferase 1: mll7961.
* 10-Formyltetrahydrofolate <=> Tetrahydrofolate. 10-Formyltetrahydrofolate + 5'-Phosphoribosylglycinamide <=> Tetrahydrofolate + 5'-Phosphoribosyl-N-formylglycinamide (R04325, EC 2.1.2.2). Catalysed by phosphoribosylglycinamide formyltransferase 1: mll7961.
* 10-Formyltetrahydrofolate <=> Tetrahydrofolate. 10-Formyltetrahydrofolate + 1-(5'-Phosphoribosyl)-5-amino-4-imidazolecarboxamide <=> Tetrahydrofolate + 1-(5'-Phosphoribosyl)-5-formamido-4-imidazolecarboxamide (R04560, EC 2.1.2.3). Catalysed by phosphoribosylaminoimidazolecarboxamide formyltransferase / IMP cyclohydrolase: mlr4101.
* Folate => Tetrahydrofolate. Tetrahydrofolate + 2 NAD+ <=> Folate + 2 NADH + 2 H+ (R00937, EC 1.5.1.3). Catalysed by dihydrofolate reductase: mll1457.
* Folate => Tetrahydrofolate. Tetrahydrofolate + 2 NADP+ <=> Folate + 2 NADPH + 2 H+ (R00940, EC 1.5.1.3). Catalysed by dihydrofolate reductase: mll1457.
* Folate <=> Dihydrofolate. Dihydrofolate + NAD+ <=> Folate + NADH + H+ (R02235, EC 1.5.1.3). Catalysed by dihydrofolate reductase: mll1457.
* Folate <=> Dihydrofolate. Dihydrofolate + NADP+ <=> Folate + NADPH + H+ (R02236, EC 1.5.1.3). Catalysed by dihydrofolate reductase: mll1457.

Other genes on the map
* mlr0885: glycine cleavage system protein P [K00281; EC 1.4.4.2]
* mll4296: ferric leghemoglobin reductase-2 precursor, dihydrolipoamide dehydrogenase [K00382; EC 1.8.1.4]
* mll4470: dihydrolipoamide dehydrogenase [K00382; EC 1.8.1.4]
* mlr0388: dihydrolipoamide dehydrogenase [K00382; EC 1.8.1.4]
* mlr0884: glycine cleavage system protein H [K02437]

This pathway is One carbon pool by folate - Mesorhizobium japonicum MAFF 303099.
KEGG pathway mlo00670
Class: Metabolism > Metabolism of cofactors and vitamins

Modules complete in this genome
* Tetrahydrofolate biosynthesis, GTP => THF (M00126)
* Methionine degradation (M00035)
* C1-unit interconversion, prokaryotes (M00140)
* Cysteine biosynthesis, homocysteine + serine => cysteine (M00338)
* Betaine biosynthesis, choline => betaine (M00555)
* Glycine cleavage system (M00621)
